Lipid IV(A) biosynthesis in Crenobacter intestini

Class: Glycolipid biosynthesis. Proteins placed by automatic annotation (unreviewed entries).

Sub-pathway: lipid IV(A) from (3R)-3-hydroxytetradecanoyl-[acyl-carrier-protein] and UDP-N-acetyl-alpha-D-glucosamine
Step 1 of 6: acyl-[acyl-carrier-protein]--UDP-N-acetylglucosamine O-acyltransferase (EC 2.3.1.129). Genes: lpxA (E5K04_08755, A0A4T0UWE8)
  a (3R)-hydroxyacyl-[ACP] + UDP-N-acetyl-alpha-D-glucosamine = a UDP-3-O-[(3R)-3-hydroxyacyl]-N-acetyl-alpha-D-glucosamine + holo-[ACP] [RHEA:67812]
Step 2 of 6: UDP-3-O-acyl-N-acetylglucosamine deacetylase (EC 3.5.1.108). Genes: lpxC (E5K04_02970, A0A4T0V401)
  a UDP-3-O-[(3R)-3-hydroxyacyl]-N-acetyl-alpha-D-glucosamine + H2O = a UDP-3-O-[(3R)-3-hydroxyacyl]-alpha-D-glucosamine + acetate [RHEA:67816]
Step 4 of 6: UDP-2,3-diacylglucosamine diphosphatase (EC 3.6.1.54). Genes: lpxH (E5K04_06930, A0A4T0UXW2)
  UDP-2-N,3-O-bis[(3R)-3-hydroxytetradecanoyl]-alpha-D-glucosamine + H2O = 2-N,3-O-bis[(3R)-3-hydroxytetradecanoyl]-alpha-D-glucosaminyl 1-phosphate + UMP + 2 H(+) [RHEA:25213]
Step 6 of 6: tetraacyldisaccharide 4'-kinase (EC 2.7.1.130). Genes: lpxK (E5K04_09660, A0A4T0UUJ0)
  a lipid A disaccharide + ATP = a lipid IVA + ADP + H(+) [RHEA:67840]
